# Cyanoamino acid metabolism - Pseudorhodoplanes sinuspersici
KEGG pathway psin00460
Organism: Pseudorhodoplanes sinuspersici (Prokaryotes > Bacteria > Alphaproteobacteria > Pseudorhodoplanes)
Derived from the reference map by orthology, which does not show that the pathway is active here.
Class: Metabolism > Metabolism of other amino acids

Reactions:
* Formamide => Ammonia. Formamide + H2O <=> Formate + Ammonia (R00524, EC 3.5.1.49). Catalysed by formamidase: CAK95_28450.
* alpha-Aminopropiononitrile => Alanine. alpha-Aminopropiononitrile + 2 H2O <=> Alanine + Ammonia (R03542, EC 3.5.5.1). Catalysed by nitrilase: CAK95_03825, CAK95_20925, CAK95_28685.
* gamma-Amino-gamma-cyanobutanoate => Glutamate. gamma-Amino-gamma-cyanobutanoate + 2 H2O <=> Glutamate + Ammonia (R01887, EC 3.5.5.1). Catalysed by nitrilase: CAK95_03825, CAK95_20925, CAK95_28685.
* 3-Cyano-L-alanine => gamma-Glutamyl-beta-cyanoalanine. 3-Cyano-L-alanine + L-Glutamate <=> gamma-Glutamyl-beta-cyanoalanine + H2O (R03970, EC 2.3.2.2). Catalysed by gamma-glutamyltranspeptidase / glutathione hydrolase: CAK95_04940, CAK95_08485, CAK95_10305, CAK95_12470.
* 3-Aminopropiononitrile => gamma-Glutamyl-beta-aminopropiononitrile. 3-Aminopropiononitrile + L-Glutamate <=> gamma-Glutamyl-beta-aminopropiononitrile + H2O (R03971, EC 2.3.2.2). Catalysed by gamma-glutamyltranspeptidase / glutathione hydrolase: CAK95_04940, CAK95_08485, CAK95_10305, CAK95_12470.
* Glycine <=> L-Serine. 5,10-Methylenetetrahydrofolate + Glycine + H2O <=> Tetrahydrofolate + L-Serine (R00945, EC 2.1.2.1). Catalysed by glycine hydroxymethyltransferase: glyA (CAK95_22400).
